Lipoprotein biosynthesis (signal peptide cleavage) in Mycolicibacterium madagascariense

Class: Protein modification. Proteins placed by automatic annotation (unreviewed entries).

Other members. Genes: lspA (MMAD_26680, A0A7I7XGT7)
